Complex: Predicted complex IRS2-PIK3CD
Organism: Homo sapiens
Complex Portal accession: CPX-16325

Components:
1. PIK3CD (Phosphatidylinositol 4,5-bisphosphate 3-kinase catalytic subunit delta isoform, UniProt O00329)
2. IRS2 (Insulin receptor substrate 2, UniProt Q9Y4H2)

hu.MAP: huMAP3_07081.1
Evidence: machine learning method evidence used in automatic assertion (ECO:0008004)